L-homocysteine biosynthesis in Pseudarthrobacter psychrotolerans

Class: Amino-acid biosynthesis. Proteins placed by automatic annotation (unreviewed entries).

Sub-pathway: L-homocysteine from S-adenosyl-L-homocysteine
Step 1 of 1: adenosylhomocysteinase (EC 3.13.2.1). Genes: ahcY (GU243_22630, A0A6P1NTB2)
  S-adenosyl-L-homocysteine + H2O = L-homocysteine + adenosine [RHEA:21708]
